L-valine biosynthesis in Corynebacterium oculi

Class: Amino-acid biosynthesis. Proteins placed by automatic annotation (unreviewed entries).

Sub-pathway: L-valine from pyruvate
Step 1 of 4: acetolactate synthase (EC 2.2.1.6). Genes: ilvB (Cocul_01911, A0A0Q0YCD6), ilvH (Cocul_01912, A0A0Q0YMX6)
  2 pyruvate + H(+) = (2S)-2-acetolactate + CO2 [RHEA:25249]
Step 2 of 4: ketol-acid reductoisomerase (NADP(+)) (EC 1.1.1.86); ketol-acid reductoisomerase [NAD(P)(+)] (EC 1.1.1.383). Genes: ilvC (Cocul_01913, A0A0Q0U8B7)
  (2R)-2,3-dihydroxy-3-methylbutanoate + NADP(+) = (2S)-2-acetolactate + NADPH + H(+) [RHEA:22068]
  (2R,3R)-2,3-dihydroxy-3-methylpentanoate + NADP(+) = (S)-2-ethyl-2-hydroxy-3-oxobutanoate + NADPH + H(+) [RHEA:13493]
Step 3 of 4: dihydroxy-acid dehydratase (EC 4.2.1.9). Genes: ilvD (Cocul_01909, A0A0Q0Z3F3)
  (2R,3R)-2,3-dihydroxy-3-methylpentanoate = (S)-3-methyl-2-oxopentanoate + H2O [RHEA:27694]
  (2R)-2,3-dihydroxy-3-methylbutanoate = 3-methyl-2-oxobutanoate + H2O [RHEA:24809]
Step 4 of 4: branched-chain-amino-acid transaminase (EC 2.6.1.42). Genes: ilvE (Cocul_00322, A0A0Q0UBD5)
  L-leucine + 2-oxoglutarate = 4-methyl-2-oxopentanoate + L-glutamate [RHEA:18321]
  L-valine + 2-oxoglutarate = 3-methyl-2-oxobutanoate + L-glutamate [RHEA:24813]
  L-isoleucine + 2-oxoglutarate = (S)-3-methyl-2-oxopentanoate + L-glutamate [RHEA:24801]
